Pathway: Thiamine metabolism - Pseudomonas allii To-1
KEGG pathway pdal00730
Organism: Pseudomonas allii To-1 (Prokaryotes > Bacteria > other Gammaproteobacteria > Pseudomonadales)
Projected from a reference pathway through KEGG orthologs, so not all of it need apply to this organism.
Only part of this genome's gene assignments is listed here.
Class: Metabolism > Metabolism of cofactors and vitamins

## Reactions
Thiamin monophosphate => Thiamin diphosphate. ATP + Thiamin monophosphate <=> ADP + Thiamin diphosphate (R00617, EC 2.7.4.16). Catalysed by thiamine-monophosphate kinase: thiL (PALTO1_52560).
